Purine salvage in Aminipila luticellarii JN-18

Genome GCF_004103735.1 (Clostridia); 3 of 5 orthologous groups present.

- DeoD, Purine-nucleoside phosphorylase (COG0813; EC 2.4.2.1): EQM06_RS06780 (WP_128745611.1, 234 aa)
- Apt, Adenine/guanine phosphoribosyltransferases (COG0503; EC 2.4.2.7): EQM06_RS01695 (WP_128744696.1, 190 aa), EQM06_RS04305 (WP_128745165.1, 269 aa)
- HptA, Hypoxanthine-guanine phosphoribosyltransferase (COG0634; EC 2.4.2.8): EQM06_RS02115 (WP_128744774.1, 178 aa)
Not found in this genome: XapA (COG0005), Hpt1 (COG2236)
